Galactose metabolism in Tateyamaria omphalii DOK1 4
Subsystem of EMBL GEMs Tateyamaria omphalii DOK1 4, a genome-scale metabolic model of Tateyamaria omphalii DOK1 4. It holds 3 reactions and 1 gene.
The model file names no subsystems; reactions are grouped by the subsystem or pathway that their identifiers have in BiGG, VMH, KEGG or MetaCyc, so a group may be only a fragment of its pathway.

- H2O + Raffinose → D-Galactose + Sucrose in the cytosol. Raffinose galactohydrolase (EC 3.2.1.22), encoded by WP_076628030.1.
- H2O + Tryptophanyl-beta-D-glucuronide → D-Glucuronate + H+ + L-Tryptophan in the cytosol. Beta-glucuronidase (tryptophanyl), no gene assigned.
- L-Tryptophan + UDP-D-glucuronate ⇌ UDP + Tryptophanyl-beta-D-glucuronide in the cytosol. Glucuronosyltransferase (tryptophanyl), no gene assigned.